L-isoleucine biosynthesis in Pseudomonas rhizosphaerae

Class: Amino-acid biosynthesis. Proteins placed by automatic annotation (unreviewed entries).

Sub-pathway: 2-oxobutanoate from L-threonine
Step 1 of 1: threonine ammonia-lyase (EC 4.3.1.19). Genes: ilvA (LT40_15535, A0A089ZR41)
  L-threonine = 2-oxobutanoate + NH4(+) [RHEA:22108]

Sub-pathway: L-isoleucine from 2-oxobutanoate
Step 1 of 4: acetolactate synthase (EC 2.2.1.6). Genes: LT40_12995 (A0A089YP70), ilvH (LT40_12990, A0A089YV12)
  2 pyruvate + H(+) = (2S)-2-acetolactate + CO2 [RHEA:25249]
Step 2 of 4: ketol-acid reductoisomerase (NADP(+)) (EC 1.1.1.86); ketol-acid reductoisomerase [NAD(P)(+)] (EC 1.1.1.383). Genes: ilvC (LT40_12985, A0A089ZQU6)
  (2R)-2,3-dihydroxy-3-methylbutanoate + NADP(+) = (2S)-2-acetolactate + NADPH + H(+) [RHEA:22068]
  (2R,3R)-2,3-dihydroxy-3-methylpentanoate + NADP(+) = (S)-2-ethyl-2-hydroxy-3-oxobutanoate + NADPH + H(+) [RHEA:13493]
Step 3 of 4: dihydroxy-acid dehydratase (EC 4.2.1.9). Genes: ilvD (LT40_14995, A0A089YQ93)
  (2R)-2,3-dihydroxy-3-methylbutanoate = 3-methyl-2-oxobutanoate + H2O [RHEA:24809]
  (2R,3R)-2,3-dihydroxy-3-methylpentanoate = (S)-3-methyl-2-oxopentanoate + H2O [RHEA:27694]
Step 4 of 4: branched-chain-amino-acid transaminase (EC 2.6.1.42). Genes: LT40_09770 (A0A089YPX3)
  L-isoleucine + 2-oxoglutarate = (S)-3-methyl-2-oxopentanoate + L-glutamate [RHEA:24801]
  L-valine + 2-oxoglutarate = 3-methyl-2-oxobutanoate + L-glutamate [RHEA:24813]
  L-leucine + 2-oxoglutarate = 4-methyl-2-oxopentanoate + L-glutamate [RHEA:18321]
